A KEGG organism pathway
Organism: Campylobacter iguaniorum (Prokaryotes > Bacteria > Campylobacterota > Campylobacter)
Projected from a reference pathway through KEGG orthologs, so not all of it need apply to this organism.

Reactions
  Phenylpyruvate <=> L-Phenylalanine. L-Phenylalanine + 2-Oxoglutarate <=> Phenylpyruvate + L-Glutamate (R00694, EC 2.6.1.1, 2.6.1.9). Catalysed by aspartate aminotransferase: aspB (CIG1485E_0843); histidinol-phosphate aminotransferase: hisC (CIG1485E_0282).
  D-Phenylalanine <=> Phenylpyruvate. D-Phenylalanine + 2-Oxoglutarate <=> Phenylpyruvate + D-Glutamate (R01582, EC 2.6.1.21). Catalysed by D-alanine transaminase: CIG1485E_0615.

The pathway described above: Phenylalanine metabolism - Campylobacter iguaniorum
KEGG pathway caj00360
Class: Metabolism > Amino acid metabolism
